Organism: Rhabdornis inornatus. Proteins placed by automatic annotation (unreviewed entries).

Member: N-acylneuraminate cytidylyltransferase (EC 2.7.7.43). Genes: Cmas (RHAINO_R05743, A0A7K9LMK4)
  an N-acylneuraminate + CTP = a CMP-N-acyl-beta-neuraminate + diphosphate [RHEA:11344]

Pathway: N-acetylneuraminate metabolism (amino-sugar metabolism) in Rhabdornis inornatus.
